MAT2A: predicted functional interactions
Reactome functional interaction network. Organism: Homo sapiens.

MAT2A has a predicted functional interaction (classifier score) with EEF2 (0.90), LARS1 (0.89), MAT1A (0.98), MTHFD1 (0.93), UGDH (0.91).